Pyrimidine degradation in Vitreoscilla filiformis ATCC 15551

Genome GCF_002222655.1 (Betaproteobacteria); 5 of 7 orthologous groups present.

- PncA, Ureidoacrylate amidohydrolase (COG1335; EC 3.5.1.110): VITFI_RS01340 (WP_089415467.1, 200 aa)
  (1) (Z)-3-ureidoacrylate + H2O + H(+) = (Z)-3-aminoacrylate + NH4(+) + CO2. (2) (Z)-2-methylureidoacrylate + H2O + H(+) = (Z)-2-methylaminoacrylate + NH4(+) + CO2
- RidA, Enamine deaminase RidA (COG0251; EC 3.5.99.10): VITFI_RS01125 (WP_089415428.1, 155 aa), VITFI_RS11110 (WP_089417014.1, 114 aa)
  (1) 2-iminobutanoate + H2O = 2-oxobutanoate + NH4(+). (2) 2-iminopropanoate + H2O = pyruvate + NH4(+)
- NfnB, Malonic semialdehyde reductase (COG0778; EC 1.1.1.298): VITFI_RS07040 (WP_198301657.1, 198 aa), VITFI_RS17260 (WP_089418389.1, 195 aa), VITFI_RS18560 (WP_232476746.1, 219 aa)
  3-hydroxypropanoate + NADP(+) = 3-oxopropanoate + NADPH + H(+)
- RutF, NADH-flavin reductase (COG1853; EC 1.5.1.42): VITFI_RS13015 (WP_089417325.1, 161 aa)
  FMNH2 + NAD(+) = FMN + NADH + 2 H(+)
- UraA, Xanthine/uracil permease (COG2233): VITFI_RS03555 (WP_089415808.1, 427 aa)
Not found in this genome: SsuD (COG2141), YdfG (COG4221)
